Pathway: C5-Branched dibasic acid metabolism - Lysinibacillus irui
KEGG pathway liu00660
Organism: Lysinibacillus irui (Prokaryotes > Bacteria > Bacilli > Lysinibacillus)
Derived from the reference map by orthology, which does not show that the pathway is active here.
Only part of this genome's gene assignments is listed here.
Class: Metabolism > Carbohydrate metabolism

Isoleucine biosynthesis, pyruvate => 2-oxobutanoate (module M00535, partly present):
1. Pyruvate => (R)-2-Methylmalate. Reaction R07399.
2. (R)-2-Methylmalate <=> 2-Methylmaleate. (R)-2-Methylmalate <=> 2-Methylmaleate + H2O (R03896, EC 4.2.1.35). Catalysed by 3-isopropylmalate/(R)-2-methylmalate dehydratase large subunit: leuC (OU989_13250); 3-isopropylmalate/(R)-2-methylmalate dehydratase small subunit: leuD (OU989_13245).
3. 2-Methylmaleate <=> D-erythro-3-Methylmalate. 2-Methylmaleate + H2O <=> D-erythro-3-Methylmalate (R03898, EC 4.2.1.35). Catalysed by 3-isopropylmalate/(R)-2-methylmalate dehydratase large subunit: leuC; 3-isopropylmalate/(R)-2-methylmalate dehydratase small subunit: leuD.
4. D-erythro-3-Methylmalate <=> 2-Oxobutanoate. 2-Oxobutanoate + CO2 + NADH + H+ <=> D-erythro-3-Methylmalate + NAD+ (R00994, EC 1.1.1.85). Catalysed by 3-isopropylmalate dehydrogenase: leuB (OU989_13255).

Further reactions:
  Pyruvate => (S)-2-Acetolactate. (S)-2-Acetolactate + CO2 <=> 2 Pyruvate (R00226, EC 2.2.1.6). Catalysed by acetolactate synthase I/II/III large subunit: ilvB (OU989_13275), OU989_22205; acetolactate synthase I/III small subunit: ilvN (OU989_13270).
  Itaconate <=> Itaconyl-CoA. ATP + Itaconate + CoA <=> ADP + Orthophosphate + Itaconyl-CoA (R02404, EC 6.2.1.5). Catalysed by succinyl-CoA synthetase alpha subunit: sucD (OU989_04650); succinyl-CoA synthetase beta subunit: sucC (OU989_04645).
